EMBL GEMs Micromonospora carbonacea DSM 43168: Aromatic Compounds Degradation, Toluene Pathway
Organism: Micromonospora carbonacea DSM 43168
18 reactions and 9 genes.
The model file names no subsystems; reactions are grouped by the subsystem or pathway that their identifiers have in BiGG, VMH, KEGG or MetaCyc, so a group may be only a fragment of its pathway.

reaction | equation | compartment | EC | gene rule | PMID
Catechol 2 3 dioxygenase | O2 + Catechol -> 2-Hydroxymuconate semialdehyde | cytosol | 1.13.11.2 | - | -
2 Hydroxymuconate semialdehyde | H2O + NAD+ + 2-Hydroxymuconate semialdehyde -> 3 H+ + NADH + 2-Hydroxymuconate | cytosol | 1.2.1.85 | WP_074477718.1 | -
4 oxalocrotonate tautomerase | 2-Hydroxymuconate <-> 4-oxalocrotonate | cytosol | 5.3.2.6 | - | -
4 oxalocrotonate decarboxylase | H+ + 4-oxalocrotonate -> CO2 + 2-Oxopent-4-enoate | cytosol | - | WP_074475651.1 | -
2 hydroxymuconic semi aldehyde | H2O + 2-Hydroxymuconate semialdehyde -> Formate + 2 H+ + 2-Oxopent-4-enoate | cytosol | 3.7.1.9 | WP_074474090.1 | -
Toluene monooxygenase  pWW0 | H+ + NADH + O2 + P-methyltoluene -> H2O + NAD+ + 4-methylbenzyl alcohol | cytosol | 1.14.13.- | WP_074479148.1 and WP_083302549.1 | -
Benzyl alcohol dehydrogenase | NAD+ + 4-methylbenzyl alcohol -> H+ + NADH + P-methylbenzaldehyde | cytosol | 1.1.1.90 | WP_074477757.1 | -
Benzaldehyde dehydrogenase | H2O + NAD+ + P-methylbenzaldehyde -> 2 H+ + NADH + P-toluate | cytosol | 1.2.1.28, 1.2.1.3, 1.2.1.7 | - | -
Benzoate 1 2 dioxygenase | H+ + NADH + O2 + P-toluate -> NAD+ + Cis-1,2-Dihydroxy-4-methylcyclohexa-3,5-diene-1-carboxylate | cytosol | 1.14.12.- | - | -
1 2 dihydrodihydroxybenzoate dehydrogenase | NAD+ + Cis-1,2-Dihydroxy-4-methylcyclohexa-3,5-diene-1-carboxylate -> CO2 + NADH + 4-Methylcatechol | cytosol | 1.3.1.67 | WP_074475623.1 | -
Catechol 2 3 dioxygenase | O2 + 4-Methylcatechol -> H+ + 2-Hydroxy-5-methyl-cis,cis-muconic semialdehyde | cytosol | 1.13.11.2 | - | -
2 Hydroxymuconate semialdehyde | H2O + NAD+ + 2-Hydroxy-5-methyl-cis,cis-muconic semialdehyde -> 2 H+ + NADH + 2-Hydroxy-5-methyl-cis,cis-muconate | cytosol | 1.2.1.85 | WP_074477718.1 | -
4 oxalocrotonate tautomerase  pXylene | 2-Hydroxy-5-methyl-cis,cis-muconate <-> 2-oxo-5-methyl-cis-muconate | cytosol | 5.3.2.6 | - | -
4 oxalocrotonate decarboxylase p xylene | H+ + 2-oxo-5-methyl-cis-muconate -> CO2 + 2-Hydroxy-cis-hex-2,4-dienoate | cytosol | 4.1.1.77 | WP_074475651.1 | -
2 oxopent 4 enoate hydratase p xylene | H2O + 2-Hydroxy-cis-hex-2,4-dienoate -> 4-Hydroxy-2-oxohexanoic acid | cytosol | 4.2.1.132 | WP_074477608.1 | -
4-hydroxy-2-oxopentanoate aldolase(p-xylene) | 4-Hydroxy-2-oxohexanoic acid -> Propanal + Pyruvate | cytosol | 4.1.3.43 | WP_074478774.1 | -
2 hydroxymuconic semi aldehyde  p xylene | H2O + 2-Hydroxy-5-methyl-cis,cis-muconic semialdehyde -> Formate + H+ + 2-Hydroxy-cis-hex-2,4-dienoate | cytosol | 3.7.1.9 | WP_074474090.1 | -
Toluene monooxygenase  pWW0 | H+ + NADH + O2 + Toluene -> H2O + NAD+ + Benzyl alcohol | cytosol | 1.14.13, 1.14.13. | WP_074479148.1 and WP_083302549.1 | -